# Antifolate resistance - Odocoileus virginianus (white-tailed deer)
KEGG pathway ovr01523
Organism: Odocoileus virginianus (white-tailed deer) (Eukaryotes > Animals > Mammals > Artiodactyla)
Projected from a reference pathway through KEGG orthologs, so not all of it need apply to this organism.
Class: Human Diseases > Drug resistance: antineoplastic

[Interactions and regulation (reference wiring, genes placed by orthology)]
* BGC 945 inhibits TYMS.
* Plevitrexed (INN) inhibits TYMS.
* Talotrexin ammonium (USAN) inhibits DHFR.
* Trimetrexate (USAN/INN) inhibits DHFR.
* CHUK/IKBKB/IKBKG indirectly activates NFKB1/RELA.
* NFKB1/RELA induces expression of TNF, IL1B and IL6.

[Genes]
* DHFR (110126214): dihydrofolate reductase [K00287; EC 1.5.1.3]
* MTR (110141895): 5-methyltetrahydrofolate--homocysteine methyltransferase [K00548; EC 2.1.1.13]
* TYMS (110130034): thymidylate synthase [K00560; EC 2.1.1.45]
* SHMT2 (110127945): glycine hydroxymethyltransferase [K00600; EC 2.1.2.1]
* SHMT1 (110150969): glycine hydroxymethyltransferase [K00600; EC 2.1.2.1]
* ATIC (110141383): phosphoribosylaminoimidazolecarboxamide formyltransferase / IMP cyclohydrolase [K00602; EC 2.1.2.3, 3.5.4.10]
* GGH (110150723): gamma-glutamyl hydrolase [K01307; EC 3.4.19.9]
* FPGS (110125678): folylpolyglutamate synthase [K01930; EC 6.3.2.17]
* NFKB1 (110142656): nuclear factor NF-kappa-B p105 subunit [K02580]
* TNF (110146721): tumor necrosis factor superfamily, member 2 [K03156]
* CHUK (110122947): inhibitor of nuclear factor kappa-B kinase subunit alpha [K04467; EC 2.7.11.10]
* IL1B (110132571): interleukin 1 beta [K04519]
* RELA (110145932): transcription factor p65 [K04735]
* IL6 (110136592): interleukin 6 [K05405]
* ABCC1 (110143231): ATP-binding cassette, subfamily C (CFTR/MRP), member 1 [K05665; EC 7.6.2.3]
* ABCC2 (110135851): ATP-binding cassette, subfamily C (CFTR/MRP), member 2 [K05666]
* ABCC3 (110150921): ATP-binding cassette, subfamily C (CFTR/MRP), member 3 [K05667]
* 110127197: ATP-binding cassette sub-family C member 4-like [K05673]
* 110127204: LOW QUALITY PROTEIN: ATP-binding cassette sub-family C member 4-like [K05673]
* ABCG2 (110121725): (RefSeq) broad substrate specificity ATP-binding cassette transporter ABCG2 isoform X1 [K05681]
* IKBKB (110129762): inhibitor of nuclear factor kappa-B kinase subunit beta [K07209; EC 2.7.11.10]
* IKBKG (110137460): inhibitor of nuclear factor kappa-B kinase subunit gamma [K07210]
* GART (110136760): phosphoribosylamine--glycine ligase / phosphoribosylglycinamide formyltransferase / phosphoribosylformylglycinamidine cyclo-ligase [K11787; EC 6.3.4.13, 2.1.2.2, 6.3.3.1]
* SLC19A1 (110125847): solute carrier family 19 (folate transporter), member 1 [K14609]
* SLC46A1 (110131820): MFS transporter, PCFT/HCP family, solute carrier family 46 (folate transporter), member 1 [K14613]
* MTHFR (110137929): methylenetetrahydrofolate reductase (NADPH) [K25004; EC 1.5.1.53]
